Organism: Streptomyces caelestis. Proteins placed by automatic annotation (unreviewed entries).

Sub-pathway: alpha-ribazole from 5,6-dimethylbenzimidazole
Step 1 of 2: nicotinate-nucleotide--dimethylbenzimidazole phosphoribosyltransferase (EC 2.4.2.21). Genes: ADK41_33990 (A0A0M8QK08), cobT (ADK41_38255, A0A0M9X5A7), cobT (HDA41_001495, A0A7W9H177), cobT (HDA41_002229, A0A7W9H273)
  5,6-dimethylbenzimidazole + nicotinate beta-D-ribonucleotide = alpha-ribazole 5'-phosphate + nicotinate + H(+) [RHEA:11196]

Pathway: alpha-ribazole biosynthesis (nucleoside biosynthesis) in Streptomyces caelestis.
